Vitamin E metabolism in Oncorhynchus tshawytscha
Subsystem of 74940 (GEMsforTrophicLevels), a genome-scale metabolic model of Oncorhynchus tshawytscha. It holds 51 reactions and 83 genes.

reaction | equation | compartment | EC | gene rule | PMID
HMR_6423 | alpha-tocotrienol + monodehydroascorbate ⇌ alpha-tocotrienoxyl radical + ascorbate | cytosol | - | - | 11160563
HMR_6426 | alpha-tocotrienol + H+ + NADPH + O2 → 13-hydroxy-alpha-tocotrienol + H2O + NADP+ | cytosol | 1.14.13.30 | ENSOTSG00005000142 or ENSOTSG00005006187 or ENSOTSG00005006814 or ENSOTSG00005026058 or ENSOTSG00005033113 | 11997390, 10191290, 12368403
HMR_6428 | 13-hydroxy-alpha-tocotrienol + H+ + 2 NADPH + 2 O2 → 13-carboxy-alpha-tocotrienol + 3 H2O + 2 NADP+ | cytosol | 1.14.13.30 | ENSOTSG00005000142 or ENSOTSG00005006187 or ENSOTSG00005006814 or ENSOTSG00005026058 or ENSOTSG00005033113 | 10191290, 11997390, 12368403
HMR_6427 | alpha-tocotrienol + H+ + NADPH + O2 → 13-hydroxy-alpha-tocotrienol + H2O + NADP+ | endoplasmic reticulum | 1.14.13.30 | ENSOTSG00005000142 or ENSOTSG00005006187 or ENSOTSG00005006814 or ENSOTSG00005026058 or ENSOTSG00005033113 | 11997390, 10191290, 12368403
HMR_6429 | 13-hydroxy-alpha-tocotrienol + H+ + 2 NADPH + 2 O2 → 13-carboxy-alpha-tocotrienol + 3 H2O + 2 NADP+ | endoplasmic reticulum | 1.14.13.30 | ENSOTSG00005000142 or ENSOTSG00005006187 or ENSOTSG00005006814 or ENSOTSG00005026058 or ENSOTSG00005033113 | 10191290, 11997390, 12368403
HMR_6432 | 13-carboxy-alpha-tocotrienol + ATP + CoA + 2 H2O + NAD+ → 11-carboxy-alpha-tocotrienol + AMP + 2 H+ + NADH + PPi + propanoyl-CoA | mitochondria | 1.1.1.35, 1.3.3.6, 2.3.1.154, 2.3.1.16, 3.1.2.2, 4.2.1.17, 5.1.99.4, 6.2.1.- | ENSOTSG00005000194 or ENSOTSG00005000872 or amacr or ENSOTSG00005004372 or LOC112249120 or LOC112256902 or ENSOTSG00005009862 or hsd17b10 or hsd17b4 or acaa2 or hadhb or acot8 or ENSOTSG00005018862 or ENSOTSG00005019040 or ENSOTSG00005019098 or LOC112248600 or ENSOTSG00005019584 or acsf3 or ENSOTSG00005020114 or ENSOTSG00005020279 or acaa1 or ENSOTSG00005021189 or ENSOTSG00005022124 or ENSOTSG00005024466 or ENSOTSG00005024468 or acox1 or acot7 or ENSOTSG00005027398 or LOC112236707 or ENSOTSG00005029579 or LOC112257384 or aasdh or acsf2 or hadhab or acox3 or ENSOTSG00005039248 or LOC112235516 or LOC112264155 or LOC112247300 or LOC112247000 or echs1 | -
HMR_6433 | 11-carboxy-alpha-tocotrienol + ATP + CoA + 2 H2O + NAD+ + O2 → 9-carboxy-alpha-tocotrienol + acetyl-CoA + AMP + 2 H+ + H2O2 + NADH + PPi | mitochondria | 1.1.1.35, 1.3.1.34, 1.3.3.6, 2.3.1.16, 3.1.2.2, 3.1.2.27, 4.2.1.17, 5.1.99.4, 5.3.3.8, 6.2.1.- | ENSOTSG00005000194 or ENSOTSG00005000872 or amacr or ENSOTSG00005004372 or LOC112249120 or decr2 or LOC112256902 or ENSOTSG00005009862 or hsd17b10 or hsd17b4 or acaa2 or hadhb or acot8 or LOC112228024 or ENSOTSG00005018126 or ENSOTSG00005018862 or ENSOTSG00005019040 or ENSOTSG00005019098 or ENSOTSG00005019144 or LOC112248600 or ENSOTSG00005019584 or acsf3 or ENSOTSG00005020114 or ENSOTSG00005020279 or acaa1 or ENSOTSG00005021033 or ENSOTSG00005021121 or ENSOTSG00005021189 or LOC112222869 or ENSOTSG00005022124 or ENSOTSG00005022544 or ENSOTSG00005024466 or ENSOTSG00005024468 or acox1 or acot7 or ENSOTSG00005027398 or LOC112236707 or ENSOTSG00005029579 or LOC112257384 or aasdh or acsf2 or hadhab or acox3 or ENSOTSG00005039248 or LOC112235516 or LOC112264155 or LOC112215615 or LOC112247300 or LOC112247000 or echs1 | -
HMR_6434 | 9-carboxy-alpha-tocotrienol + ATP + CoA + 2 H2O + NAD+ → 7-carboxy-alpha-tocotrienol + AMP + 2 H+ + NADH + PPi + propanoyl-CoA | mitochondria | - | - | -
HMR_6435 | 7-carboxy-alpha-tocotrienol + ATP + CoA + 2 H2O + O2 → 5-carboxy-alpha-chromanol + acetyl-CoA + AMP + H+ + H2O2 + PPi | mitochondria | 1.1.1.35, 1.3.1.34, 1.3.3.6, 2.3.1.16, 3.1.2.2, 3.1.2.27, 4.2.1.17, 5.1.99.4, 5.3.3.8, 6.2.1.- | ENSOTSG00005000194 or ENSOTSG00005000872 or amacr or ENSOTSG00005004372 or LOC112249120 or decr2 or LOC112256902 or ENSOTSG00005009862 or hsd17b10 or hsd17b4 or acaa2 or hadhb or acot8 or LOC112228024 or ENSOTSG00005018126 or ENSOTSG00005018862 or ENSOTSG00005019040 or ENSOTSG00005019098 or ENSOTSG00005019144 or LOC112248600 or ENSOTSG00005019584 or acsf3 or ENSOTSG00005020114 or ENSOTSG00005020279 or acaa1 or ENSOTSG00005021033 or ENSOTSG00005021121 or ENSOTSG00005021189 or LOC112222869 or ENSOTSG00005022124 or ENSOTSG00005022544 or ENSOTSG00005024466 or ENSOTSG00005024468 or acox1 or acot7 or ENSOTSG00005027398 or LOC112236707 or ENSOTSG00005029579 or LOC112257384 or aasdh or acsf2 or hadhab or acox3 or ENSOTSG00005039248 or LOC112235516 or LOC112264155 or LOC112215615 or LOC112247300 or LOC112247000 or echs1 | -
HMR_6436 | 5-carboxy-alpha-chromanol + ATP + CoA + 2 H2O + NAD+ + O2 → 3-carboxy-alpha-chromanol + AMP + 2 H+ + H2O2 + NADH + PPi + propanoyl-CoA | mitochondria | 1.1.1.35, 1.3.3.6, 2.3.1.154, 2.3.1.16, 3.1.2.2, 4.2.1.17, 5.1.99.4, 6.2.1.- | ENSOTSG00005000194 or ENSOTSG00005000872 or amacr or ENSOTSG00005004372 or LOC112249120 or LOC112256902 or ENSOTSG00005009862 or hsd17b10 or hsd17b4 or acaa2 or hadhb or acot8 or ENSOTSG00005018862 or ENSOTSG00005019040 or ENSOTSG00005019098 or LOC112248600 or ENSOTSG00005019584 or acsf3 or ENSOTSG00005020114 or ENSOTSG00005020279 or acaa1 or ENSOTSG00005021189 or ENSOTSG00005022124 or ENSOTSG00005024466 or ENSOTSG00005024468 or acox1 or acot7 or ENSOTSG00005027398 or LOC112236707 or ENSOTSG00005029579 or LOC112257384 or aasdh or acsf2 or hadhab or acox3 or ENSOTSG00005039248 or LOC112235516 or LOC112264155 or LOC112247300 or LOC112247000 or echs1 | -
HMR_6441 | gamma-tocotrienol + H+ + NADPH + O2 → 13-hydroxy-gamma-tocotrienol + H2O + NADP+ | cytosol | 1.14.13.30 | ENSOTSG00005000142 or ENSOTSG00005006187 or ENSOTSG00005006814 or ENSOTSG00005026058 or ENSOTSG00005033113 | 11997390, 10191290, 12368403
HMR_6443 | 13-hydroxy-gamma-tocotrienol + H+ + 2 NADPH + 2 O2 → 13-carboxy-gamma-tocotrienol + 3 H2O + 2 NADP+ | cytosol | 1.14.13.30 | ENSOTSG00005000142 or ENSOTSG00005006187 or ENSOTSG00005006814 or ENSOTSG00005026058 or ENSOTSG00005033113 | 11997390, 10191290, 12368403
HMR_6442 | gamma-tocotrienol + H+ + NADPH + O2 → 13-hydroxy-gamma-tocotrienol + H2O + NADP+ | endoplasmic reticulum | 1.14.13.30 | ENSOTSG00005000142 or ENSOTSG00005006187 or ENSOTSG00005006814 or ENSOTSG00005026058 or ENSOTSG00005033113 | 11997390, 10191290, 12368403
HMR_6444 | 13-hydroxy-gamma-tocotrienol + H+ + 2 NADPH + 2 O2 → 13-carboxy-gamma-tocotrienol + 3 H2O + 2 NADP+ | endoplasmic reticulum | 1.14.13.30 | ENSOTSG00005000142 or ENSOTSG00005006187 or ENSOTSG00005006814 or ENSOTSG00005026058 or ENSOTSG00005033113 | 11997390, 10191290, 12368403
HMR_6447 | 13-carboxy-gamma-tocotrienol + ATP + CoA + 2 H2O + NAD+ → 11-carboxy-gamma-tocotrienol + AMP + 2 H+ + NADH + PPi + propanoyl-CoA | mitochondria | - | - | -
HMR_6448 | 11-carboxy-gamma-tocotrienol + ATP + CoA + 2 H2O + NAD+ + O2 → 9-carboxy-gamma-tocotrienol + acetyl-CoA + AMP + 2 H+ + H2O2 + NADH + PPi | mitochondria | 1.1.1.35, 1.3.1.34, 1.3.3.6, 2.3.1.16, 3.1.2.2, 3.1.2.27, 4.2.1.17, 5.1.99.4, 5.3.3.8, 6.2.1.- | ENSOTSG00005000194 or ENSOTSG00005000872 or amacr or ENSOTSG00005004372 or LOC112249120 or decr2 or LOC112256902 or ENSOTSG00005009862 or hsd17b10 or hsd17b4 or acaa2 or hadhb or acot8 or LOC112228024 or ENSOTSG00005018126 or ENSOTSG00005018862 or ENSOTSG00005019040 or ENSOTSG00005019098 or ENSOTSG00005019144 or LOC112248600 or ENSOTSG00005019584 or acsf3 or ENSOTSG00005020114 or ENSOTSG00005020279 or acaa1 or ENSOTSG00005021033 or ENSOTSG00005021121 or ENSOTSG00005021189 or LOC112222869 or ENSOTSG00005022124 or ENSOTSG00005022544 or ENSOTSG00005024466 or ENSOTSG00005024468 or acox1 or acot7 or ENSOTSG00005027398 or LOC112236707 or ENSOTSG00005029579 or LOC112257384 or aasdh or acsf2 or hadhab or acox3 or ENSOTSG00005039248 or LOC112235516 or LOC112264155 or LOC112215615 or LOC112247300 or LOC112247000 or echs1 | -
HMR_6450 | 9-carboxy-gamma-tocotrienol + ATP + CoA + 2 H2O + NAD+ → 7-carboxy-gamma-tocotrienol + AMP + 2 H+ + NADH + PPi + propanoyl-CoA | mitochondria | 1.1.1.35, 1.3.3.6, 2.3.1.154, 2.3.1.16, 3.1.2.2, 4.2.1.17, 5.1.99.4, 6.2.1.- | ENSOTSG00005000194 or ENSOTSG00005000872 or amacr or ENSOTSG00005004372 or LOC112249120 or LOC112256902 or ENSOTSG00005009862 or hsd17b10 or hsd17b4 or acaa2 or hadhb or acot8 or ENSOTSG00005018862 or ENSOTSG00005019040 or ENSOTSG00005019098 or LOC112248600 or ENSOTSG00005019584 or acsf3 or ENSOTSG00005020114 or ENSOTSG00005020279 or acaa1 or ENSOTSG00005021189 or ENSOTSG00005022124 or ENSOTSG00005024466 or ENSOTSG00005024468 or acox1 or acot7 or ENSOTSG00005027398 or LOC112236707 or ENSOTSG00005029579 or LOC112257384 or aasdh or acsf2 or hadhab or acox3 or ENSOTSG00005039248 or LOC112235516 or LOC112264155 or LOC112247300 or LOC112247000 or echs1 | -
HMR_6451 | 7-carboxy-gamma-tocotrienol + ATP + CoA + 2 H2O + O2 → 5-carboxy-gamma-chromanol + acetyl-CoA + AMP + H+ + H2O2 + PPi | mitochondria | 1.1.1.35, 1.3.1.34, 1.3.3.6, 2.3.1.16, 3.1.2.2, 3.1.2.27, 4.2.1.17, 5.1.99.4, 5.3.3.8, 6.2.1.- | ENSOTSG00005000194 or ENSOTSG00005000872 or amacr or ENSOTSG00005004372 or LOC112249120 or decr2 or LOC112256902 or ENSOTSG00005009862 or hsd17b10 or hsd17b4 or acaa2 or hadhb or acot8 or LOC112228024 or ENSOTSG00005018126 or ENSOTSG00005018862 or ENSOTSG00005019040 or ENSOTSG00005019098 or ENSOTSG00005019144 or LOC112248600 or ENSOTSG00005019584 or acsf3 or ENSOTSG00005020114 or ENSOTSG00005020279 or acaa1 or ENSOTSG00005021033 or ENSOTSG00005021121 or ENSOTSG00005021189 or LOC112222869 or ENSOTSG00005022124 or ENSOTSG00005022544 or ENSOTSG00005024466 or ENSOTSG00005024468 or acox1 or acot7 or ENSOTSG00005027398 or LOC112236707 or ENSOTSG00005029579 or LOC112257384 or aasdh or acsf2 or hadhab or acox3 or ENSOTSG00005039248 or LOC112235516 or LOC112264155 or LOC112215615 or LOC112247300 or LOC112247000 or echs1 | -
HMR_6453 | 5-carboxy-gamma-chromanol + ATP + CoA + 2 H2O + NAD+ + O2 → AMP + gamma-carboxyethyl-hydroxychroman + 2 H+ + H2O2 + NADH + PPi + propanoyl-CoA | mitochondria | 1.1.1.35, 1.3.3.6, 2.3.1.154, 2.3.1.16, 3.1.2.2, 4.2.1.17, 5.1.99.4, 6.2.1.- | ENSOTSG00005000194 or ENSOTSG00005000872 or amacr or ENSOTSG00005004372 or LOC112249120 or LOC112256902 or ENSOTSG00005009862 or hsd17b10 or hsd17b4 or acaa2 or hadhb or acot8 or ENSOTSG00005018862 or ENSOTSG00005019040 or ENSOTSG00005019098 or LOC112248600 or ENSOTSG00005019584 or acsf3 or ENSOTSG00005020114 or ENSOTSG00005020279 or acaa1 or ENSOTSG00005021189 or ENSOTSG00005022124 or ENSOTSG00005024466 or ENSOTSG00005024468 or acox1 or acot7 or ENSOTSG00005027398 or LOC112236707 or ENSOTSG00005029579 or LOC112257384 or aasdh or acsf2 or hadhab or acox3 or ENSOTSG00005039248 or LOC112235516 or LOC112264155 or LOC112247300 or LOC112247000 or echs1 | -
HMR_6459 | 5-nitro-gamma-tocopherol ⇌ gamma-tocopheroxyl-radical + nitrite | cytosol | - | - | 11890747, 9789014
HMR 6456 | gamma-tocopheroxyl-radical + H+ ⇌ gamma-tocopherol | cytosol | - | - | 9789014
HMR_6460 | 5-nitro-gamma-tocopherol + H2O ⇌ gamma-tocopherol + H+ + peroxynitrite | cytosol | - | - | 11890747
HMR_6464 | gamma-tocopherol + H+ + NADPH + O2 → 13-hydroxy-gamma-tocopherol + H2O + NADP+ | cytosol | 1.14.13.30 | ENSOTSG00005000142 or ENSOTSG00005006187 or ENSOTSG00005006814 or ENSOTSG00005026058 or ENSOTSG00005033113 | 11997390
HMR_6466 | 13-hydroxy-gamma-tocopherol + H+ + 2 NADPH + 2 O2 → 13-carboxy-gamma-tocopherol + 3 H2O + 2 NADP+ | cytosol | 1.14.13.30 | ENSOTSG00005000142 or ENSOTSG00005006187 or ENSOTSG00005006814 or ENSOTSG00005026058 or ENSOTSG00005033113 | 11997390
HMR_6457 | 8alpha-hydroxy-gamma-tocopherone ⇌ gamma-tocopheroxyl-radical + hydroxide | cytosol | - | - | 10385606, 9789014, 11722951
RE3636 | gamma-tocopheroxyl-radical + H2O ⇌ 8alpha-hydroxy-gamma-tocopherone + H+ | cytosol | 1.3.3.6 | - | 10385606, 11722951, 9789014
HMR_6458 | 8alpha-hydroxy-gamma-tocopherone ⇌ gamma-tocopheryl-quinone | cytosol | - | - | 9789014, 11722951
HMR_6461 | nitrosoperoxycarbonate → CO2 + peroxynitrite | cytosol | - | - | 9425126
HMR_6465 | gamma-tocopherol + H+ + NADPH + O2 → 13-hydroxy-gamma-tocopherol + H2O + NADP+ | endoplasmic reticulum | 1.14.13.30 | ENSOTSG00005000142 or ENSOTSG00005006187 or ENSOTSG00005006814 or ENSOTSG00005026058 or ENSOTSG00005033113 | 11997390
HMR_6467 | 13-hydroxy-gamma-tocopherol + H+ + 2 NADPH + 2 O2 → 13-carboxy-gamma-tocopherol + 3 H2O + 2 NADP+ | endoplasmic reticulum | 1.14.13.30 | ENSOTSG00005000142 or ENSOTSG00005006187 or ENSOTSG00005006814 or ENSOTSG00005026058 or ENSOTSG00005033113 | 11997390
HMR_6470 | 13-carboxy-gamma-tocopherol + ATP + CoA + 2 H2O + NAD+ + O2 → 11-carboxy-gamma-chromanol + AMP + 2 H+ + H2O2 + NADH + PPi + propanoyl-CoA | mitochondria | - | - | -
HMR_6471 | 11-carboxy-gamma-chromanol + ATP + CoA + 2 H2O + NAD+ + O2 → 9-carboxy-gamma-chromanol + acetyl-CoA + AMP + 2 H+ + H2O2 + NADH + PPi | mitochondria | 1.1.1.35, 1.3.3.6, 2.3.1.154, 2.3.1.16, 3.1.2.2, 4.2.1.17, 5.1.99.4, 6.2.1.- | ENSOTSG00005000194 or ENSOTSG00005000872 or amacr or ENSOTSG00005004372 or LOC112249120 or LOC112256902 or ENSOTSG00005009862 or hsd17b10 or hsd17b4 or acaa2 or hadhb or acot8 or ENSOTSG00005018862 or ENSOTSG00005019040 or ENSOTSG00005019098 or LOC112248600 or ENSOTSG00005019584 or acsf3 or ENSOTSG00005020114 or ENSOTSG00005020279 or acaa1 or ENSOTSG00005021189 or ENSOTSG00005022124 or ENSOTSG00005024466 or ENSOTSG00005024468 or acox1 or acot7 or ENSOTSG00005027398 or LOC112236707 or ENSOTSG00005029579 or LOC112257384 or aasdh or acsf2 or hadhab or acox3 or ENSOTSG00005039248 or LOC112235516 or LOC112264155 or LOC112247300 or LOC112247000 or echs1 | -
HMR_6472 | 9-carboxy-gamma-chromanol + ATP + CoA + 2 H2O + NAD+ + O2 → 7-carboxy-gamma-chromanol + AMP + 2 H+ + H2O2 + NADH + PPi + propanoyl-CoA | mitochondria | 1.1.1.35, 1.3.3.6, 2.3.1.154, 2.3.1.16, 3.1.2.2, 4.2.1.17, 5.1.99.4, 6.2.1.- | ENSOTSG00005000194 or ENSOTSG00005000872 or amacr or ENSOTSG00005004372 or LOC112249120 or LOC112256902 or ENSOTSG00005009862 or hsd17b10 or hsd17b4 or acaa2 or hadhb or acot8 or ENSOTSG00005018862 or ENSOTSG00005019040 or ENSOTSG00005019098 or LOC112248600 or ENSOTSG00005019584 or acsf3 or ENSOTSG00005020114 or ENSOTSG00005020279 or acaa1 or ENSOTSG00005021189 or ENSOTSG00005022124 or ENSOTSG00005024466 or ENSOTSG00005024468 or acox1 or acot7 or ENSOTSG00005027398 or LOC112236707 or ENSOTSG00005029579 or LOC112257384 or aasdh or acsf2 or hadhab or acox3 or ENSOTSG00005039248 or LOC112235516 or LOC112264155 or LOC112247300 or LOC112247000 or echs1 | -
HMR_6473 | 7-carboxy-gamma-chromanol + ATP + CoA + 2 H2O + NAD+ + O2 → 5-carboxy-gamma-chromanol + acetyl-CoA + AMP + 2 H+ + H2O2 + NADH + PPi | mitochondria | 1.1.1.35, 1.3.3.6, 2.3.1.154, 2.3.1.16, 3.1.2.2, 4.2.1.17, 5.1.99.4, 6.2.1.- | ENSOTSG00005000194 or ENSOTSG00005000872 or amacr or ENSOTSG00005004372 or LOC112249120 or LOC112256902 or ENSOTSG00005009862 or hsd17b10 or hsd17b4 or acaa2 or hadhb or acot8 or ENSOTSG00005018862 or ENSOTSG00005019040 or ENSOTSG00005019098 or LOC112248600 or ENSOTSG00005019584 or acsf3 or ENSOTSG00005020114 or ENSOTSG00005020279 or acaa1 or ENSOTSG00005021189 or ENSOTSG00005022124 or ENSOTSG00005024466 or ENSOTSG00005024468 or acox1 or acot7 or ENSOTSG00005027398 or LOC112236707 or ENSOTSG00005029579 or LOC112257384 or aasdh or acsf2 or hadhab or acox3 or ENSOTSG00005039248 or LOC112235516 or LOC112264155 or LOC112247300 or LOC112247000 or echs1 | -
HMR_6476 | alpha-tocopherol + H+ + NADPH + O2 → 13-hydroxy-alpha-tocopherol + H2O + NADP+ | cytosol | 1.14.13.30 | ENSOTSG00005000142 or ENSOTSG00005006187 or ENSOTSG00005006814 or ENSOTSG00005026058 or ENSOTSG00005033113 | 11997390
HMR_6478 | 13-hydroxy-alpha-tocopherol + H+ + 2 NADPH + 2 O2 → 13-carboxy-alpha-tocopherol + 3 H2O + 2 NADP+ | cytosol | 1.14.13.30 | ENSOTSG00005000142 or ENSOTSG00005006187 or ENSOTSG00005006814 or ENSOTSG00005026058 or ENSOTSG00005033113 | 11997390
HMR 6500 | alpha-tocopheryl hydroquinone [cytosol] + ubiquinone [mitochondria] ⇌ alpha-tocopheryl quinone [cytosol] + ubiquinol [mitochondria] | several | - | - | 9223282
HMR_6501 | 8alpha-hydroxytocopherone ⇌ alpha-tocopheryl quinone | cytosol | - | - | 10385606
RE2327 | alpha-tocopheryl hydroquinone + ubiquinone ⇌ alpha-tocopheryl quinone + ubiquinol | cytosol | 1.14.99.10 | - | 9223282
HMR_6477 | alpha-tocopherol + H+ + NADPH + O2 → 13-hydroxy-alpha-tocopherol + H2O + NADP+ | endoplasmic reticulum | 1.14.13.30 | ENSOTSG00005000142 or ENSOTSG00005006187 or ENSOTSG00005006814 or ENSOTSG00005026058 or ENSOTSG00005033113 | 11997390
HMR_6479 | 13-hydroxy-alpha-tocopherol + H+ + 2 NADPH + 2 O2 → 13-carboxy-alpha-tocopherol + 3 H2O + 2 NADP+ | endoplasmic reticulum | 1.14.13.30 | ENSOTSG00005000142 or ENSOTSG00005006187 or ENSOTSG00005006814 or ENSOTSG00005026058 or ENSOTSG00005033113 | 11997390
HMR_6482 | 13-carboxy-alpha-tocopherol + ATP + CoA + 2 H2O + NAD+ + O2 → 11-carboxy-alpha-chromanol + AMP + 2 H+ + H2O2 + NADH + PPi + propanoyl-CoA | mitochondria | - | - | -
HMR_6484 | 11-carboxy-alpha-chromanol + ATP + CoA + 2 H2O + NAD+ + O2 → 9-carboxy-alpha-chromanol + acetyl-CoA + AMP + 2 H+ + H2O2 + NADH + PPi | mitochondria | 1.1.1.35, 1.3.3.6, 2.3.1.154, 2.3.1.16, 3.1.2.2, 4.2.1.17, 5.1.99.4, 6.2.1.- | ENSOTSG00005000194 or ENSOTSG00005000872 or amacr or ENSOTSG00005004372 or LOC112249120 or LOC112256902 or ENSOTSG00005009862 or hsd17b10 or hsd17b4 or acaa2 or hadhb or acot8 or ENSOTSG00005018862 or ENSOTSG00005019040 or ENSOTSG00005019098 or LOC112248600 or ENSOTSG00005019584 or acsf3 or ENSOTSG00005020114 or ENSOTSG00005020279 or acaa1 or ENSOTSG00005021189 or ENSOTSG00005022124 or ENSOTSG00005024466 or ENSOTSG00005024468 or acox1 or acot7 or ENSOTSG00005027398 or LOC112236707 or ENSOTSG00005029579 or LOC112257384 or aasdh or acsf2 or hadhab or acox3 or ENSOTSG00005039248 or LOC112235516 or LOC112264155 or LOC112247300 or LOC112247000 or echs1 | -
HMR_6486 | 9-carboxy-alpha-chromanol + ATP + CoA + 2 H2O + NAD+ + O2 → 7-carboxy-alpha-chromanol + AMP + 2 H+ + H2O2 + NADH + PPi + propanoyl-CoA | mitochondria | 1.1.1.35, 1.3.3.6, 2.3.1.154, 2.3.1.16, 3.1.2.2, 4.2.1.17, 5.1.99.4, 6.2.1.- | ENSOTSG00005000194 or ENSOTSG00005000872 or amacr or ENSOTSG00005004372 or LOC112249120 or LOC112256902 or ENSOTSG00005009862 or hsd17b10 or hsd17b4 or acaa2 or hadhb or acot8 or ENSOTSG00005018862 or ENSOTSG00005019040 or ENSOTSG00005019098 or LOC112248600 or ENSOTSG00005019584 or acsf3 or ENSOTSG00005020114 or ENSOTSG00005020279 or acaa1 or ENSOTSG00005021189 or ENSOTSG00005022124 or ENSOTSG00005024466 or ENSOTSG00005024468 or acox1 or acot7 or ENSOTSG00005027398 or LOC112236707 or ENSOTSG00005029579 or LOC112257384 or aasdh or acsf2 or hadhab or acox3 or ENSOTSG00005039248 or LOC112235516 or LOC112264155 or LOC112247300 or LOC112247000 or echs1 | -
HMR_6488 | 7-carboxy-alpha-chromanol + ATP + CoA + 2 H2O + NAD+ + O2 → 5-carboxy-alpha-chromanol + acetyl-CoA + AMP + 2 H+ + H2O2 + NADH + PPi | mitochondria | - | - | -
RE2375 | H2O + 7,8-Epoxy-8Alpha-Hydroperoxytocopherone ⇌ H2O2 + 5,6-Epoxy-Alpha-Tocopheryl Quinone | cytosol | 1.14.14.1 | - | 10385606
RE2377 | H2O + 4Alpha,5-Epoxy-8Alpha-Hydroperoxytocopherone ⇌ H2O2 + 2,3-Epoxy-Alpha-Tocopheryl Quinone | cytosol | - | - | 10385606
HMR_6490 | gamma-carboxyethyl-hydroxychroman + UDP-glucuronate → gamma-CEHC-glucuronide + UDP | cytosol | 2.4.1.17 | ENSOTSG00005003083 or LOC112227989 or ugt5g1 or LOC121838783 or ENSOTSG00005010957 or LOC112264051 or LOC112263651 or ENSOTSG00005011233 or ENSOTSG00005012889 or ENSOTSG00005022059 or LOC112257733 or ENSOTSG00005023970 or ENSOTSG00005030364 or ENSOTSG00005037564 or ENSOTSG00005040731 or ENSOTSG00005040732 or ENSOTSG00005040734 or LOC112221769 or ENSOTSG00005043224 or ENSOTSG00005043225 or LOC112225202 or LOC112223797 or ENSOTSG00005046960 or ENSOTSG00005046961 or ENSOTSG00005046962 | 10191290
HMR_6492 | gamma-CEHC-glucuronide + H2O ⇌ gamma-carboxyethyl-hydroxychroman + glucuronate + H+ | cytosol | 3.2.1.31 | LOC112228241 or ENSOTSG00005028311 or LOC112258347 | 10191290
HMR_6495 | 3-carboxy-alpha-chromanol + UDP-glucuronate → alpha-CEHC-glucuronide + UDP | cytosol | 2.4.1.17 | ENSOTSG00005003083 or LOC112227989 or ugt5g1 or LOC121838783 or ENSOTSG00005010957 or LOC112264051 or LOC112263651 or ENSOTSG00005011233 or ENSOTSG00005012889 or ENSOTSG00005022059 or LOC112257733 or ENSOTSG00005023970 or ENSOTSG00005030364 or ENSOTSG00005037564 or ENSOTSG00005040731 or ENSOTSG00005040732 or ENSOTSG00005040734 or LOC112221769 or ENSOTSG00005043224 or ENSOTSG00005043225 or LOC112225202 or LOC112223797 or ENSOTSG00005046960 or ENSOTSG00005046961 or ENSOTSG00005046962 | 10191290
HMR_6496 | alpha-CEHC-glucuronide + H2O → 3-carboxy-alpha-chromanol + glucuronate + H+ | cytosol | 3.2.1.31 | LOC112228241 or ENSOTSG00005028311 or LOC112258347 | 10191290, 11818531, 11087858, 10690708